Other Amino Acid Metabolism in Granulicella tundricola MP5ACTX9
Subsystem of EMBL GEMs Granulicella tundricola MP5ACTX9, a genome-scale metabolic model of Granulicella tundricola MP5ACTX9. It holds 3 reactions and 3 genes.
The model file names no subsystems; reactions are grouped by the subsystem or pathway that their identifiers have in BiGG, VMH, KEGG or MetaCyc, so a group may be only a fragment of its pathway.

1. Choline dehydrogenase (CHOLD), EC 1.1.1.1
   Choline + NAD+ → Betaine aldehyde + H+ + NADH  (cytosol)

2. D amino acid oxidase (DALAOX), EC 1.4.3.3
   D-Alanine + H2O + O2 → Hydrogen peroxide + Ammonium + Pyruvate  (cytosol)
   Genes: WP_013572935.1 or WP_013578748.1

3. G glutamyltransferase (GTMLT), EC 2.3.2.2
   L-Alanine + Reduced glutathione → Cys-Gly + 5 L Glutamyl L alanine  (cytosol)
   Genes: WP_013578730.1

Genes: WP_013572935.1, WP_013578748.1, WP_013578730.1